lysine degradation III

Organism: Zea mays B97
Source: MaizeGDB_E2P2_B97 E2P2 pathway table (computationally predicted pathway/genome database)

Identifier: PWYQT-1
Pathway class: L-lysine Degradation
Evidence in the reference record: experimental
References: PMID 20501910, 23718121, 19586914, 24561575, 21296880

Summary (from the reference record of this pathway):
This pathway shares beginning steps with lysine degradation II up to the molecule glutaryl-CoA. In lysine degradation II crotonyl-CoA is subsequently generated from (E)-glutaconyl-CoA by enzyme EC 4.1.1.70. However, no such enzyme is known from plants. Recent studies in Arabidopsis instead showed that degradation of lysine leads to the generation of D-2-hydroxyglutarate [PMID 23718121, 20501910, 24561575], which was subsequently converted to 2-oxoglutarate (shown in this pathway) by a known enzyme D-2-hydroxyglutarate dehydrogenase [PMID 19586914, 21296880]. The pathway starts in the cytosol and requires an unknown mitochondrial membrane transporter. The Arabidopsis mitochondrial D-2-hydroxyglutarate dehydrogenase is stereospecific. It is a homodimer, contains one FAD per monomer [PMID 19586914]. An electron acceptor is needed for the enzyme activity. The purified enzyme had no activity with NAD(P) or cytochrome c [PMID 19586914]. The in-vivo electron acceptor is the ETF-ETFQO complex located at the mitochondrial inner membrane which then pass the electron onto the respiratory chain. The product 2-oxoglutarate enters the TCA cycle.

Reaction steps:
1. L-lysine + 2-oxoglutarate + NADPH + H+ => H2O + NADP+ + L-saccharopine (EC 1.5.1.8; 1.5.1.8-RXN)
   no enzyme is linked to this step in the database
2. L-saccharopine + H2O + NAD+ => L-glutamate + (S)-2-amino-6-oxohexanoate + NADH + H+ (EC 1.5.1.9; 1.5.1.9-RXN)
   enzyme: saccharopine dehydrogenase (NAD(+), L-glutamate-forming), encoded by Zm00018ab050690, Zm00018ab050700, Zm00018ab133660, Zm00018ab133670, Zm00018ab147180, Zm00018ab147190, Zm00018ab200390, Zm00018ab268200
3. H2O + (S)-2-amino-6-oxohexanoate + NAD+ => 2 H+ + L-2-aminoadipate + NADH (EC 1.2.1.31; ALLYSINE-DEHYDROG-RXN)
   enzyme: L-aminoadipate-semialdehyde dehydrogenase, encoded by Zm00018ab397040
4. L-2-aminoadipate + 2-oxoglutarate => L-glutamate + 2-oxoadipate (EC 2.6.1.39; 2-AMINOADIPATE-AMINOTRANSFERASE-RXN)
   no enzyme is linked to this step in the database
5. 2-oxoadipate + NAD+ + coenzyme A => CO2 + NADH + glutaryl-CoA (EC 1.2.1; 2-KETO-ADIPATE-DEHYDROG-RXN)
   no enzyme is linked to this step in the database
6. glutaryl-CoA + phosphate + ADP => coenzyme A + glutarate + ATP (EC 6.2.1; RXNQT-1)
   no enzyme is linked to this step in the database
7. glutarate + an oxidized electron carrier => (E)-glutaconate + a reduced two electron carrier (EC 1.3; RXNQT-2)
   no enzyme is linked to this step in the database
8. (E)-glutaconate + H2O => (R)-2-hydroxyglutarate (EC 4.2.1; RXNQT-3)
   no enzyme is linked to this step in the database
9. (R)-2-hydroxyglutarate + an oxidized electron carrier => 2-oxoglutarate + a reduced two electron carrier (EC 1.1.99.39; RXN-14932)
   enzyme: D-2-hydroxyglutarate dehydrogenase, encoded by Zm00018ab316370

Genes (10): Zm00018ab050690, Zm00018ab050700, Zm00018ab133660, Zm00018ab133670, Zm00018ab147180, Zm00018ab147190, Zm00018ab200390, Zm00018ab268200, Zm00018ab397040, Zm00018ab316370
